Organism: Aquilegia oxysepala
Source: MapMan bin assignment (PLAZA 5.0)

Genes assigned to this bin (3):
- Aqoxy3G02712
- Aqoxy5G04055
- Aqoxy6G00143

MapMan bin: Protein biosynthesis > mRNA quality control > NMD Nonsense-Mediated Decay > eRF1-eRF3 aberrant mRNA detection complex > GTPase component eRF3
Identifier: 17.3.2.1.2
Parent bin: Protein biosynthesis > mRNA quality control > NMD Nonsense-Mediated Decay > eRF1-eRF3 aberrant mRNA detection complex
